3-deoxy-D-manno-octulosonate biosynthesis in Stieleria neptunia

Class: Carbohydrate biosynthesis. Proteins placed by automatic annotation (unreviewed entries).

Sub-pathway: 3-deoxy-D-manno-octulosonate from D-ribulose 5-phosphate
Step 2 of 3: 3-deoxy-8-phosphooctulonate synthase (EC 2.5.1.55). Genes: kdsA (Enr13x_61070, A0A518HZB8)
  D-arabinose 5-phosphate + phosphoenolpyruvate + H2O = 3-deoxy-alpha-D-manno-2-octulosonate-8-phosphate + phosphate [RHEA:14053]
